One subsystem of EMBL GEMs Actinomadura madurae DSM 43067, a genome-scale metabolic model of Actinomadura madurae DSM 43067: 4 reactions and 6 genes.
The model file names no subsystems; reactions are grouped by the subsystem or pathway that their identifiers have in BiGG, VMH, KEGG or MetaCyc, so a group may be only a fragment of its pathway.

- L-Alanine + H2O + Nicotinamide adenine dinucleotide → H+ + Nicotinamide adenine dinucleotide - reduced + Ammonium + Pyruvate in the cytosol. L-alanine dehydrogenase (EC 1.4.1.1), encoded by ald [WP_021598693_1].
- ATP + Coenzyme A + 4-Hydroxyphenylacetate → AMP + Diphosphate + 4 Hydroxyphenylacetyl CoA C29H42N7O18P3S in the cytosol. Phenylacetate-CoA ligase (hydroxyphenylacetate) (EC 6.2.1.-), encoded by WP_083598002.1.
- Glyceraldehyde 3-phosphate + L-Glutamine + Alpha-D-Ribose 5-phosphate → L-Glutamate + H+ + 3 H2O + Phosphate + Pyridoxal 5'-phosphate in the cytosol. Pyridoxal-5-phosphate synthase, encoded by pdxS [WP_021593372_1] and WP_024935471.1.
- N2-Acetyl-L-ornithine + L-Glutamate ⇌ N-Acetyl-L-glutamate + Ornithine in the cytosol. Ornithine transacetylase (EC 2.3.1.35), encoded by argJ [WP_021596138_1] or K8Z49_RS21810 [WP_024936145_1].

Subsystem: Amino Acid Metabolism